Organism: Thiocystis violascens DSM 198, genome GCF_000227745.2 (Gammaproteobacteria); 15 of 25 orthologous groups of one pathway present.

- TssA, Type VI secretion system cap component TssA/VasJ/EvfE, contains ImpA_N domain (COG3515): THIVI_RS11075 (WP_014778684.1, 353 aa)
- TssB, Type VI secretion system sheath component TssB/VipA/Hcp2 (COG3516): THIVI_RS11070 (WP_014778683.1, 176 aa)
- TssC, Type VI secretion system sheath component TssC/VipB (COG3517): THIVI_RS11065 (WP_014778682.1, 499 aa)
- TssD, Type VI secretion system tube protein TssD/Hcp (COG3157): THIVI_RS11060 (WP_014778681.1, 162 aa)
- TssE, Type VI secretion system baseplate component TssE (COG3518): THIVI_RS11050 (WP_041447518.1, 170 aa)
- TssF, Type VI secretion system baseplate component TssF/VasA (COG3519): THIVI_RS11045 (WP_014778678.1, 633 aa)
- TssG, Type VI secretion system baseplate component TssG (COG3520): THIVI_RS11040 (WP_014778677.1, 344 aa)
- TssI, Type VI secretion system spike component VgrG/TssI (COG3501): THIVI_RS11105 (WP_014778690.1, 716 aa)
- TssJ, Type VI secretion system outer membrane lipoprotein TssJ/VasD/EvfM/SciN (COG3521): THIVI_RS11115 (WP_245537252.1, 164 aa)
- TssK, Type VI secretion system baseplate component TssK/ImpJ/VasE (COG3522): THIVI_RS11120 (WP_014778693.1, 444 aa)
- TssL, Type VI secretion system membrane component TssL/VasF/DotU (COG3455): THIVI_RS11125 (WP_014778694.1, 461 aa)
- TssM, Type VI secretion system membrane component TssM/ImcF/VasK (COG3523): THIVI_RS11130 (WP_014778695.1, 1183 aa)
- Fha1, Type VI secretion system component, contains N-terminal FHA domain (COG3456): THIVI_RS11110 (WP_014778691.1, 547 aa)
- TagF, Type VI secretion system regulator TagF/ImpM/SciT (COG3913): THIVI_RS11135 (WP_014778696.1, 267 aa)
- TagJ, Type VI secretion system component TagJ/ImpE (COG4455): THIVI_RS11055 (WP_014778680.1, 271 aa)
Not found in this genome: TssN (COG6047), TssO (COG6048), PAAR (COG4104), TagO (COG6040), Tai4 (COG6045), Tsi6 (COG6042), Tsi6 (COG6043), TsiV (COG6046), Tae4 (COG6044), VasL (COG6041)

Pathway or system: Type VI secretion system.
